Sulfur metabolism - Athalassotoga saccharophila
KEGG pathway asac00920
Organism: Athalassotoga saccharophila (Prokaryotes > Bacteria > Thermotogota > Athalassotoga)
Derived from the reference map by orthology, which does not show that the pathway is active here.
Class: Metabolism > Energy metabolism

[Cysteine biosynthesis, serine => cysteine (module M00021, complete in this genome)]
Step 1: L-Serine => O-Acetyl-L-serine. L-Serine + Acetyl-CoA <=> O-Acetyl-L-serine + CoA (R00586, EC 2.3.1.30). Catalysed by serine O-acetyltransferase: ATHSA_0509.
Step 2: O-Acetyl-L-serine + Hydrogen sulfide => L-Cysteine. O-Acetyl-L-serine + Hydrogen sulfide <=> L-Cysteine + Acetate (R00897, EC 2.5.1.47). Catalysed by cysteine synthase: ATHSA_0510, ATHSA_0582.

[Further reactions]
  Sulfate <=> Adenylyl sulfate. ATP + Sulfate <=> Diphosphate + Adenylyl sulfate (R00529, EC 2.7.7.4). Catalysed by sulfate adenylyltransferase: ATHSA_1028.
  Adenylyl sulfate => 3'-Phosphoadenylyl sulfate. ATP + Adenylyl sulfate <=> ADP + 3'-Phosphoadenylyl sulfate (R00509, EC 2.7.1.25). Catalysed by adenylylsulfate kinase: ATHSA_1030.
  3'-Phosphoadenylyl sulfate => Adenylyl sulfate. 3'-Phosphoadenylyl sulfate + H2O <=> Adenylyl sulfate + Orthophosphate (R00508, EC 3.1.3.7). Catalysed by bifunctional oligoribonuclease and PAP phosphatase NrnA: ATHSA_1077.
  Hydrogen sulfide => Polysulfide. n Hydrogen sulfide + n Quinone <=> Polysulfide + n Hydroquinone (R10152, EC 1.8.5.4). Catalysed by sulfide:quinone oxidoreductase: ATHSA_0201.

[Modules complete in this genome]
  Cysteine biosynthesis, serine => cysteine (M00021)
